Glycerophospholipid metabolism in Paenibacillus lutrae

Class: Membrane lipid metabolism. Proteins placed by automatic annotation (unreviewed entries).

Member: glycerol-3-phosphate dehydrogenase [NAD(P)(+)] (EC 1.1.1.94); glycerol-3-phosphate dehydrogenase (NAD(+)) (EC 1.1.1.8). Genes: gpsA (EDM21_11100, A0A7X3FI53)
  sn-glycerol 3-phosphate + NAD(+) = dihydroxyacetone phosphate + NADH + H(+) [RHEA:11092]
  sn-glycerol 3-phosphate + NADP(+) = dihydroxyacetone phosphate + NADPH + H(+) [RHEA:11096]
Member: heptaprenylglyceryl phosphate synthase (EC 2.5.1.n9). Genes: pcrB (EDM21_19135, A0A7X3K0Z6)
  sn-glycerol 1-phosphate + all-trans-heptaprenyl diphosphate = 3-heptaprenyl-sn-glycero-1-phosphate + diphosphate [RHEA:33495]
